MapMan bin: RNA biosynthesis > RNA polymerase II-dependent transcription > RNA polymerase-II phosphorylation/dephosphorylation > group-I phosphatase
Species: Asparagus officinalis
Database: MapMan bin assignment (PLAZA 5.0)
Identifier: 15.3.2.2
Parent bin: RNA biosynthesis > RNA polymerase II-dependent transcription > RNA polymerase-II phosphorylation/dephosphorylation

Genes assigned to this bin (3):
- evm.TU.AsparagusV1_04.3328.V1.1
- evm.TU.AsparagusV1_07.2126.V1.1
- evm.TU.AsparagusV1_07.27.V1.1
